Organism: Capsicum annuum
Source: MapMan bin assignment (PLAZA 5.0)

Genes assigned to this bin (2):
- CAN.G1481.5
- CAN.G1135.2

MapMan bin: Coenzyme metabolism > iron-sulfur cluster assembly machinery > plastid-to-cytosol iron-sulfur cluster transfer > transfer factor (NEET)
Identifier: 7.11.4.1
Parent bin: Coenzyme metabolism > iron-sulfur cluster assembly machinery > plastid-to-cytosol iron-sulfur cluster transfer
